# Purine metabolism - Xenorhabdus taiwanensis
KEGG pathway xta00230
Organism: Xenorhabdus taiwanensis (Prokaryotes > Bacteria > Enterobacteria > Xenorhabdus)
Genes are placed on KEGG's reference pathway by orthology. The organism may not use every step.
Only part of this genome's gene assignments is listed here.
Class: Metabolism > Nucleotide metabolism

De novo purine biosynthesis, PRPP + glutamine => IMP (module M00048, complete in this genome):
1. 5-Phospho-alpha-D-ribose 1-diphosphate + L-Glutamine => 5-Phosphoribosylamine. 5-Phosphoribosylamine + Diphosphate + L-Glutamate <=> L-Glutamine + 5-Phospho-alpha-D-ribose 1-diphosphate + H2O (R01072, EC 2.4.2.14). Catalysed by amidophosphoribosyltransferase: purF (TCT1_24650).
2. 5-Phosphoribosylamine => 5'-Phosphoribosylglycinamide. Reaction R04144.
3. 5'-Phosphoribosylglycinamide => 5'-Phosphoribosyl-N-formylglycinamide. Reaction R04325 or R06974.
4. 5'-Phosphoribosyl-N-formylglycinamide => 2-(Formamido)-N1-(5'-phosphoribosyl)acetamidine. ATP + 5'-Phosphoribosyl-N-formylglycinamide + L-Glutamine + H2O <=> ADP + Orthophosphate + 2-(Formamido)-N1-(5'-phosphoribosyl)acetamidine + L-Glutamate (R04463, EC 6.3.5.3). Catalysed by phosphoribosylformylglycinamidine synthase: purL (TCT1_23420).
5. 2-(Formamido)-N1-(5'-phosphoribosyl)acetamidine => Aminoimidazole ribotide. ATP + 2-(Formamido)-N1-(5'-phosphoribosyl)acetamidine <=> ADP + Orthophosphate + Aminoimidazole ribotide (R04208, EC 6.3.3.1). Catalysed by phosphoribosylformylglycinamidine cyclo-ligase: purM (TCT1_21270).
6. Aminoimidazole ribotide => 5-Carboxyamino-1-(5-phospho-D-ribosyl)imidazole. Reaction R07404.
7. 5-Carboxyamino-1-(5-phospho-D-ribosyl)imidazole <=> 1-(5-Phospho-D-ribosyl)-5-amino-4-imidazolecarboxylate. Reaction R07405.
8. 1-(5-Phospho-D-ribosyl)-5-amino-4-imidazolecarboxylate <=> 1-(5'-Phosphoribosyl)-5-amino-4-(N-succinocarboxamide)-imidazole. Reaction R04591.
9. 1-(5'-Phosphoribosyl)-5-amino-4-(N-succinocarboxamide)-imidazole <=> 1-(5'-Phosphoribosyl)-5-amino-4-imidazolecarboxamide. 1-(5'-Phosphoribosyl)-5-amino-4-(N-succinocarboxamide)-imidazole <=> Fumarate + 1-(5'-Phosphoribosyl)-5-amino-4-imidazolecarboxamide (R04559, EC 4.3.2.2). Catalysed by adenylosuccinate lyase: purB (TCT1_21590).
10. 1-(5'-Phosphoribosyl)-5-amino-4-imidazolecarboxamide => 1-(5'-Phosphoribosyl)-5-formamido-4-imidazolecarboxamide. 10-Formyltetrahydrofolate + 1-(5'-Phosphoribosyl)-5-amino-4-imidazolecarboxamide <=> Tetrahydrofolate + 1-(5'-Phosphoribosyl)-5-formamido-4-imidazolecarboxamide (R04560, EC 2.1.2.3). Catalysed by phosphoribosylaminoimidazolecarboxamide formyltransferase / IMP cyclohydrolase: purH (TCT1_02970).
11. 1-(5'-Phosphoribosyl)-5-formamido-4-imidazolecarboxamide <=> IMP. IMP + H2O <=> 1-(5'-Phosphoribosyl)-5-formamido-4-imidazolecarboxamide (R01127, EC 3.5.4.10). Catalysed by phosphoribosylaminoimidazolecarboxamide formyltransferase / IMP cyclohydrolase: purH.

Adenine ribonucleotide biosynthesis, IMP => ADP,ATP (module M00049, complete in this genome):
1. IMP => N6-(1,2-Dicarboxyethyl)-AMP. Reaction R01135.
2. N6-(1,2-Dicarboxyethyl)-AMP => AMP. N6-(1,2-Dicarboxyethyl)-AMP <=> Fumarate + AMP (R01083, EC 4.3.2.2). Catalysed by adenylosuccinate lyase: purB.
3. AMP <=> ADP. Reaction R00127 or R00333.
4. ADP <=> ATP. ATP + NDP <=> ADP + Nucleoside triphosphate (R00331, EC 2.7.4.6). Catalysed by nucleoside-diphosphate kinase: ndk (TCT1_23120).

Deoxyribonucleotide biosynthesis, ADP/GDP/CDP/UDP => dATP/dGTP/dCTP/dUTP (module M00053, partly present):
1. ADP => dADP. dADP + Thioredoxin disulfide + H2O <=> Thioredoxin + ADP (R02017, EC 1.17.4.1). Catalysed by ribonucleoside-diphosphate reductase alpha chain: nrdA (TCT1_25510).
2. dADP <=> dATP. ATP + dADP <=> ADP + dATP (R01137, EC 2.7.4.6). Catalysed by nucleoside-diphosphate kinase: ndk.
3. New starting compound: GDP => dGDP. dGDP + Thioredoxin disulfide + H2O <=> GDP + Thioredoxin (R02019, EC 1.17.4.1). Catalysed by ribonucleoside-diphosphate reductase alpha chain: nrdA.
4. dGDP <=> dGTP. ATP + dGDP <=> ADP + dGTP (R01857, EC 2.7.4.6). Catalysed by nucleoside-diphosphate kinase: ndk.
5. New starting compound: CDP => dCDP. dCDP + Thioredoxin disulfide + H2O <=> Thioredoxin + CDP (R02024, EC 1.17.4.1). Catalysed by ribonucleoside-diphosphate reductase alpha chain: nrdA.
6. dCDP => dCTP. ATP + dCDP <=> ADP + dCTP (R02326, EC 2.7.4.6). Catalysed by nucleoside-diphosphate kinase: ndk.
7. New starting compound: UDP => dUDP. dUDP + Thioredoxin disulfide + H2O <=> Thioredoxin + UDP (R02018, EC 1.17.4.1). Catalysed by ribonucleoside-diphosphate reductase alpha chain: nrdA.
8. dUDP => dUTP. ATP + dUDP <=> ADP + dUTP (R02331, EC 2.7.4.6). Catalysed by nucleoside-diphosphate kinase: ndk.

Adenine ribonucleotide degradation, AMP => Urate (module M00958, partly present):
1. AMP => IMP. Reaction R00181.
2. IMP => Inosine. IMP + H2O <=> Inosine + Orthophosphate (R01126, EC 3.1.3.5). Catalysed by 5'/3'-nucleotidase: surE (TCT1_29440).
3. From the substrate of step 1: AMP => Adenosine. AMP + H2O <=> Adenosine + Orthophosphate (R00183, EC 3.1.3.5). Catalysed by 5'/3'-nucleotidase: surE.
4. Adenosine => Inosine. Adenosine + H2O <=> Inosine + Ammonia (R01560, EC 3.5.4.4). Catalysed by adenosine deaminase: add (TCT1_18100).
5. Inosine <=> Hypoxanthine. Inosine + Orthophosphate <=> Hypoxanthine + alpha-D-Ribose 1-phosphate (R01863, EC 2.4.2.1). Catalysed by purine-nucleoside phosphorylase: deoD (TCT1_05580).
6. Hypoxanthine => Xanthine. Reaction R01768 or R01769.
7. Xanthine => Urate. Reaction R02103 or R02107.

Guanine ribonucleotide biosynthesis, IMP => GDP,GTP (module M00050, partly present):
1. IMP => Xanthosine 5'-phosphate. Reaction R01130.
2. Xanthosine 5'-phosphate => GMP. ATP + Xanthosine 5'-phosphate + Ammonia <=> AMP + Diphosphate + GMP (R01230, EC 6.3.5.2). Catalysed by GMP synthase (glutamine-hydrolysing): guaA (TCT1_20980). Alternatively: ATP + Xanthosine 5'-phosphate + L-Glutamine + H2O <=> AMP + Diphosphate + GMP + L-Glutamate (R01231, EC 6.3.5.2). Catalysed by GMP synthase (glutamine-hydrolysing): guaA.
3. GMP <=> GDP. Reaction R00332.
4. GDP <=> GTP. ATP + GDP <=> ADP + GTP (R00330, EC 2.7.4.6). Catalysed by nucleoside-diphosphate kinase: ndk.

Guanine ribonucleotide degradation, GMP => Urate (module M00959, partly present):
1. GMP => Guanosine. GMP + H2O <=> Guanosine + Orthophosphate (R01227, EC 3.1.3.5). Catalysed by 5'/3'-nucleotidase: surE.
2. Guanosine <=> Guanine. Guanosine + Orthophosphate <=> Guanine + alpha-D-Ribose 1-phosphate (R02147, EC 2.4.2.1). Catalysed by purine-nucleoside phosphorylase: deoD.
3. Guanine => Xanthine. Reaction R01676.
4. Xanthine => Urate. Reaction R02103 or R02107.

Further reactions:
* D-Ribose 5-phosphate => 5-Phospho-alpha-D-ribose 1-diphosphate. ATP + D-Ribose 5-phosphate <=> AMP + 5-Phospho-alpha-D-ribose 1-diphosphate (R01049, EC 2.7.6.1). Catalysed by ribose-phosphate pyrophosphokinase: prs (TCT1_16230).
* 1-(5'-Phosphoribosyl)-5-amino-4-imidazolecarboxamide <=> 5-Amino-4-imidazolecarboxyamide. 1-(5'-Phosphoribosyl)-5-amino-4-imidazolecarboxamide + Diphosphate <=> 5-Amino-4-imidazolecarboxyamide + 5-Phospho-alpha-D-ribose 1-diphosphate (R04378, EC 2.4.2.7). Catalysed by adenine phosphoribosyltransferase: apt (TCT1_07220).
* AMP => Adenine. AMP + H2O <=> Adenine + D-Ribose 5-phosphate (R00182, EC 3.2.2.4). Catalysed by pyrimidine/purine-5'-nucleotide nucleosidase: ppnN (TCT1_31400).
* Hypoxanthine => IMP. IMP + Diphosphate <=> Hypoxanthine + 5-Phospho-alpha-D-ribose 1-diphosphate (R01132, EC 2.4.2.8). Catalysed by hypoxanthine phosphoribosyltransferase: hpt (TCT1_29230).
* Adenine <=> Deoxyadenosine. Deoxyadenosine + Orthophosphate <=> Adenine + 2-Deoxy-D-ribose 1-phosphate (R02557, EC 2.4.2.1). Catalysed by purine-nucleoside phosphorylase: deoD.
* dAMP <=> Deoxyadenosine. dAMP + H2O <=> Deoxyadenosine + Orthophosphate (R02088, EC 3.1.3.5, 3.1.3.89). Catalysed by 5'/3'-nucleotidase: surE; 5'-deoxynucleotidase: yfbR_1 (TCT1_24910).
* Deoxyadenosine => Deoxyinosine. Deoxyadenosine + H2O <=> Deoxyinosine + Ammonia (R02556, EC 3.5.4.4). Catalysed by adenosine deaminase: add.
* Deoxyinosine <=> Hypoxanthine. Deoxyinosine + Orthophosphate <=> Hypoxanthine + 2-Deoxy-D-ribose 1-phosphate (R02748, EC 2.4.2.1). Catalysed by purine-nucleoside phosphorylase: deoD.
* AMP <=> Adenine. AMP + Diphosphate <=> Adenine + 5-Phospho-alpha-D-ribose 1-diphosphate (R00190, EC 2.4.2.7). Catalysed by adenine phosphoribosyltransferase: apt.
* Adenosine <=> Adenine. Adenosine + Orthophosphate <=> Adenine + alpha-D-Ribose 1-phosphate (R01561, EC 2.4.2.1). Catalysed by purine-nucleoside phosphorylase: deoD.
* Xanthine => Xanthosine 5'-phosphate. Xanthosine 5'-phosphate + Diphosphate <=> Xanthine + 5-Phospho-alpha-D-ribose 1-diphosphate (R02142, EC 2.4.2.22, 2.4.2.8). Catalysed by hypoxanthine phosphoribosyltransferase: hpt; xanthine phosphoribosyltransferase: gpt (TCT1_10470).
* Xanthosine 5'-phosphate => Xanthosine. Xanthosine 5'-phosphate + H2O <=> Xanthosine + Orthophosphate (R02719, EC 3.1.3.5). Catalysed by 5'/3'-nucleotidase: surE.
* Xanthosine <=> Xanthine. Xanthosine + Orthophosphate <=> Xanthine + alpha-D-Ribose 1-phosphate (R02297, EC 2.4.2.1). Catalysed by purine-nucleoside phosphorylase: deoD.
* ATP => AMP. ATP + H2O <=> AMP + Diphosphate (R00087, EC 3.6.1.9). Catalysed by nucleoside triphosphate diphosphatase: mazG (TCT1_29000).
* Guanine => GMP. GMP + Diphosphate <=> Guanine + 5-Phospho-alpha-D-ribose 1-diphosphate (R01229, EC 2.4.2.22, 2.4.2.8). Catalysed by hypoxanthine phosphoribosyltransferase: hpt; xanthine phosphoribosyltransferase: gpt.
* dGMP <=> Deoxyguanosine. dGMP + H2O <=> Deoxyguanosine + Orthophosphate (R01968, EC 3.1.3.5, 3.1.3.89). Catalysed by 5'/3'-nucleotidase: surE; 5'-deoxynucleotidase: yfbR_1.
* N6-Succino-2-amino-2'-deoxyadenylate => dZMP. N6-Succino-2-amino-2'-deoxyadenylate <=> dZMP + Fumarate (R12851, EC 4.3.2.2). Catalysed by adenylosuccinate lyase: purB.
* dZDP => dZTP. dZDP + ATP <=> dZTP + ADP (R12853, EC 2.7.4.6). Catalysed by nucleoside-diphosphate kinase: ndk.
* Deoxyguanosine <=> Guanine. Deoxyguanosine + Orthophosphate <=> Guanine + 2-Deoxy-D-ribose 1-phosphate (R01969, EC 2.4.2.1). Catalysed by purine-nucleoside phosphorylase: deoD.
* GTP => GMP. GTP + H2O <=> GMP + Diphosphate (R00426, EC 3.6.1.9). Catalysed by nucleoside triphosphate diphosphatase: mazG.
* GTP => Guanosine 3'-diphosphate 5'-triphosphate. ATP + GTP <=> AMP + Guanosine 3'-diphosphate 5'-triphosphate (R00429, EC 2.7.6.5). Catalysed by GTP pyrophosphokinase: relA (TCT1_29010); GTP diphosphokinase / guanosine-3',5'-bis(diphosphate) 3'-diphosphatase: spoT (TCT1_01500).
* Guanosine 3',5'-bis(diphosphate) <=> GDP. Guanosine 3',5'-bis(diphosphate) + H2O <=> GDP + Diphosphate (R00336, EC 3.1.7.2). Catalysed by GTP diphosphokinase / guanosine-3',5'-bis(diphosphate) 3'-diphosphatase: spoT.
* IDP <=> ITP. ATP + IDP <=> ADP + ITP (R00722, EC 2.7.4.6). Catalysed by nucleoside-diphosphate kinase: ndk.
* ITP => IMP. ITP + H2O <=> IMP + Diphosphate (R00720, EC 3.6.1.66, 3.6.1.8). Catalysed by nucleoside triphosphate diphosphatase: mazG.
* ADP-ribose => D-Ribose 5-phosphate. ADP-ribose + H2O <=> AMP + D-Ribose 5-phosphate (R01054, EC 3.6.1.-). Catalysed by ADP compounds hydrolase: nudE (TCT1_00530).
* alpha-D-Ribose 1-phosphate <=> D-Ribose 5-phosphate (R01057, EC 5.4.2.2, 5.4.2.7). Catalysed by phosphoglucomutase: pgm (TCT1_11390); phosphopentomutase: deoB (TCT1_05570).
* dIDP <=> dITP. ATP + dIDP <=> ADP + dITP (R03530, EC 2.7.4.6). Catalysed by nucleoside-diphosphate kinase: ndk.
* 3'-AMP => Adenosine. 3'-AMP + H2O <=> Adenosine + Orthophosphate (R01562, EC 3.1.3.6). Catalysed by 5'/3'-nucleotidase: surE.
* Guanosine 3'-phosphate => Guanosine. Guanosine 3'-phosphate + H2O <=> Guanosine + Orthophosphate (R02148, EC 3.1.3.6). Catalysed by 5'/3'-nucleotidase: surE.
* Sulfate => Adenylyl sulfate. ATP + Sulfate <=> Diphosphate + Adenylyl sulfate (R00529, EC 2.7.7.4). Catalysed by sulfate adenylyltransferase subunit 1: cysN (TCT1_29510); sulfate adenylyltransferase subunit 2: cysD (TCT1_29520).

Modules complete in this genome:
* De novo purine biosynthesis, PRPP + glutamine => IMP (M00048)
* Adenine ribonucleotide biosynthesis, IMP => ADP,ATP (M00049)
* PRPP biosynthesis, ribose-5P => PRPP (M00005)
